Organism: Homo sapiens. Proteins placed by automatic annotation (unreviewed entries).

Sub-pathway: isopentenyl diphosphate from (R)-mevalonate
Step 1 of 3: mevalonate kinase (EC 2.7.1.36). Genes: MVK (hCG_40321, B2RDU6), B7Z301, MVK (F5H8H2), Q59ET9
  (R)-mevalonate + ATP = (R)-5-phosphomevalonate + ADP + H(+) [RHEA:17065]
Step 2 of 3: phosphomevalonate kinase (EC 2.7.4.2). Genes: PMVK (hCG_1739272, Q6FGV9)
  (R)-5-phosphomevalonate + ATP = (R)-5-diphosphomevalonate + ADP [RHEA:16341]

Not placed at a step:
Other members. Genes: MVK (F5GXC0)

Pathway: isopentenyl diphosphate biosynthesis via mevalonate pathway (isoprenoid biosynthesis) in Homo sapiens.
